Organism: Rhizobium skierniewicense. Proteins placed by automatic annotation (unreviewed entries).

Sub-pathway: XMP from xanthine
Step 1 of 1: xanthine phosphoribosyltransferase (EC 2.4.2.22); hypoxanthine phosphoribosyltransferase (EC 2.4.2.8). Genes: gpt (GGQ73_003644, A0A7W6G4N7)
  XMP + diphosphate = xanthine + 5-phospho-alpha-D-ribose 1-diphosphate [RHEA:10800]
  GMP + diphosphate = guanine + 5-phospho-alpha-D-ribose 1-diphosphate [RHEA:25424]
  IMP + diphosphate = hypoxanthine + 5-phospho-alpha-D-ribose 1-diphosphate [RHEA:17973]

Pathway: XMP biosynthesis via salvage pathway (purine metabolism) in Rhizobium skierniewicense.
